Ubiquinone biosynthesis in Desulfococcus multivorans DSM 2059

Genome GCF_002009335.2 (Thermodesulfobacteriota); 5 of 9 orthologous groups present.

- UbiA, 4-hydroxybenzoate polyprenyltransferase (COG0382; EC 2.5.1.39): B2D07_RS05120 (WP_020876990.1, 578 aa), B2D07_RS12530 (WP_020875780.1, 318 aa), B2D07_RS17030 (WP_020875297.1, 308 aa)
  an all-trans-polyprenyl diphosphate + 4-hydroxybenzoate = a 4-hydroxy-3-(all-trans-polyprenyl)benzoate + diphosphate
- UbiD, 3-polyprenyl-4-hydroxybenzoate decarboxylase catalytic subunit (COG0043; EC 4.1.1.98): B2D07_RS17020 (WP_020875295.1, 596 aa)
  a 4-hydroxy-3-(all-trans-polyprenyl)benzoate + H(+) = a 2-(all-trans-polyprenyl)phenol + CO2
- UbiX, 3-polyprenyl-4-hydroxybenzoate decarboxylase partner subunit (COG0163; EC 2.5.1.129): B2D07_RS17025 (WP_020875296.1, 207 aa)
  dimethylallyl phosphate + FMNH2 = prenylated FMNH2 + phosphate
- AarF, Probable protein kinase of UbiI (COG0661): B2D07_RS00075 (WP_020876457.1, 568 aa), B2D07_RS09880 (WP_020878262.1, 554 aa), B2D07_RS10200 (WP_159449705.1, 569 aa), B2D07_RS15825 (WP_234979104.1, 587 aa)
- UbiG, 2-polyprenyl-6-hydroxyphenol methylase (COG2227; EC 2.1.1.222): B2D07_RS02100 (WP_040416850.1, 279 aa), B2D07_RS03535 (WP_020877406.1, 280 aa), B2D07_RS11330 (WP_040413790.1, 184 aa), B2D07_RS12525 (WP_020875781.1, 240 aa)
  a 3-(all-trans-polyprenyl)benzene-1,2-diol + S-adenosyl-L-methionine = a 2-methoxy-6-(all-trans-polyprenyl)phenol + S-adenosyl-L-homocysteine + H(+)
Not found in this genome: UbiC (COG3161), UbiH (COG0654), COQ7 (COG2941), COQ4 (COG5031)
